Organism: Acidovorax carolinensis. Proteins placed by automatic annotation (unreviewed entries).

Sub-pathway: prephenate from chorismate
Step 1 of 1: chorismate mutase (EC 5.4.99.5); prephenate dehydratase (EC 4.2.1.51). Genes: CBP34_08190 (A0A240U2M1), CBP36_08740 (A0A240UCX7)
  chorismate = prephenate [RHEA:13897]
  prephenate + H(+) = 3-phenylpyruvate + CO2 + H2O [RHEA:21648]

Pathway: prephenate biosynthesis (metabolic intermediate biosynthesis) in Acidovorax carolinensis.
